DUMP biosynthesis in Aeromonas molluscorum 848

Class: Pyrimidine metabolism. Proteins placed by automatic annotation (unreviewed entries).

Sub-pathway: dUMP from dCTP (dUTP route)
Step 1 of 2: dCTP deaminase (EC 3.5.4.13). Genes: dcd (G113_12653, R1F4L2)
  dCTP + H2O + H(+) = dUTP + NH4(+) [RHEA:22680]
Step 2 of 2: dUTP diphosphatase (EC 3.6.1.23). Genes: dut (G113_04278, R1GXN2)
  dUTP + H2O = dUMP + diphosphate + H(+) [RHEA:10248]
